Organism: Oceanobacillus sojae. Proteins placed by automatic annotation (unreviewed entries).

Sub-pathway: L-glutamate from L-proline
Step 1 of 2: proline dehydrogenase (EC 1.5.5.2). Genes: OSO01_03550 (A0A511ZDT7)
  L-proline + a quinone = (S)-1-pyrroline-5-carboxylate + a quinol + H(+) [RHEA:23784]
Step 2 of 2: L-glutamate gamma-semialdehyde dehydrogenase (EC 1.2.1.88). Genes: rocA (OSO01_03560, A0A511ZDT5)
  L-glutamate 5-semialdehyde + NAD(+) + H2O = L-glutamate + NADH + 2 H(+) [RHEA:30235]

Pathway: L-proline degradation into L-glutamate (amino-acid degradation) in Oceanobacillus sojae.
